TCA cycle in Ketobacter alkanivorans GI5

Genome GCF_002863865.1 (Gammaproteobacteria); 13 of 16 orthologous groups present.

- GltA, Citrate synthase (COG0372; EC 2.3.3.16): Kalk_RS01975 (WP_101892609.1, 426 aa), Kalk_RS05610 (WP_101893271.1, 263 aa)
  oxaloacetate + acetyl-CoA + H2O = citrate + CoA + H(+)
- AcnB, Aconitase B (COG1049; EC 4.2.1.3): Kalk_RS01525 (WP_101892527.1, 867 aa)
  citrate = D-threo-isocitrate
- Icd, Isocitrate dehydrogenase (COG0538; EC 1.1.1.42): Kalk_RS21095 (WP_101896136.1, 420 aa)
  D-threo-isocitrate + NADP(+) = 2-oxoglutarate + CO2 + NADPH
- IcdM, Isocitrate dehydrogenase (COG2838; EC 1.1.1.42): Kalk_RS11035 (WP_101894303.1, 741 aa)
  D-threo-isocitrate + NADP(+) = 2-oxoglutarate + CO2 + NADPH
- LeuB, Isocitrate dehydrogenase (COG0473; EC 1.1.1.42): Kalk_RS01640 (WP_101892550.1, 361 aa), Kalk_RS10965 (WP_101894289.1, 582 aa)
  D-threo-isocitrate + NADP(+) = 2-oxoglutarate + CO2 + NADPH
- SucA, 2-oxoglutarate dehydrogenase complex, dehydrogenase (E1) component (COG0567; EC 1.2.4.2): Kalk_RS01950 (WP_101892604.1, 943 aa)
  N(6)-[(R)-lipoyl]-L-lysyl-[protein] + 2-oxoglutarate + H(+) = N(6)-[(R)-S(8)-succinyldihydrolipoyl]-L-lysyl-[protein] + CO2
- SucD, Succinyl-CoA synthetase, alpha subunit (COG0074; EC 6.2.1.5): Kalk_RS01930 (WP_101892600.1, 290 aa)
  succinate + ATP + CoA = succinyl-CoA + ADP + phosphate
- SucC, Succinyl-CoA synthetase, beta subunit (COG0045; EC 6.2.1.5): Kalk_RS01935 (WP_101892601.1, 386 aa)
  succinate + ATP + CoA = succinyl-CoA + ADP + phosphate
- SdhA, Succinate dehydrogenase, flavoprotein subunit (COG1053; EC 1.3.5.1): Kalk_RS01960 (WP_101892606.1, 590 aa), Kalk_RS07520 (WP_101893604.1, 594 aa), Kalk_RS07950 (WP_101893687.1, 573 aa)
  a quinone + succinate = fumarate + a quinol
- SdhB/FrdB, Succinate dehydrogenase, Fe-S protein subunit (COG0479; EC 1.3.5.1): Kalk_RS01955 (WP_101892605.1, 235 aa)
  a quinone + succinate = fumarate + a quinol
- TtdA, Fumarate hydratase class I, N-terminal domain (COG1951; EC 4.2.1.2): Kalk_RS19895 (WP_101895920.1, 505 aa)
  (S)-malate = fumarate + H2O
- FumA, Fumarate hydratase class I, C-terminal domain (COG1838; EC 4.2.1.2): Kalk_RS19895 (WP_101895920.1, 505 aa)
  (S)-malate = fumarate + H2O
- Mdh, Malate dehydrogenase (COG0039; EC 1.1.1.37): Kalk_RS20955 (WP_101896109.1, 326 aa)
  (S)-malate + NAD(+) = oxaloacetate + NADH + H(+)
Not found in this genome: AcnA (COG1048), FumC (COG0114), AllD (COG2055)
